A KEGG organism pathway
Organism: Xanthomonas vasicola pv. vasculorum (Prokaryotes > Bacteria > other Gammaproteobacteria > Xanthomonas)
Projected from a reference pathway through KEGG orthologs, so not all of it need apply to this organism.

Reaction sequence 1
(1) Acetyl-CoA + Oxaloacetate <=> Citrate. Citrate + CoA <=> Acetyl-CoA + H2O + Oxaloacetate (R00351, EC 2.3.3.1, 2.3.3.5). Catalysed by citrate synthase: gltA (C7V42_17455); 2-methylcitrate synthase: C7V42_06005.
(2) Citrate <=> cis-Aconitate. Citrate <=> cis-Aconitate + H2O (R01325, EC 4.2.1.3). Catalysed by aconitate hydratase 2 / 2-methylisocitrate dehydratase: acnB (C7V42_12545); aconitate hydratase A / 2-methylisocitrate dehydratase: acnA (C7V42_12560).
(3) cis-Aconitate <=> Isocitrate. Isocitrate <=> cis-Aconitate + H2O (R01900, EC 4.2.1.3). Catalysed by aconitate hydratase 2 / 2-methylisocitrate dehydratase: acnB; aconitate hydratase A / 2-methylisocitrate dehydratase: acnA.
(4) Isocitrate => Glyoxylate. Isocitrate <=> Succinate + Glyoxylate (R00479, EC 4.1.3.1). Catalysed by isocitrate/methylisocitrate lyase: C7V42_01135.
(5) Acetyl-CoA + Glyoxylate <=> (S)-Malate. (S)-Malate + CoA <=> Acetyl-CoA + H2O + Glyoxylate (R00472, EC 2.3.3.9). Catalysed by malate synthase: C7V42_01130.
(6) (S)-Malate <=> Oxaloacetate. (S)-Malate + NAD+ <=> Oxaloacetate + NADH + H+ (R00342, EC 1.1.1.37). Catalysed by malate dehydrogenase: C7V42_05445.

Further reactions
* Acetyl-CoA => Acetoacetyl-CoA. 2 Acetyl-CoA <=> CoA + Acetoacetyl-CoA (R00238, EC 2.3.1.9). Catalysed by acetyl-CoA C-acetyltransferase: C7V42_00885, C7V42_07305.
* Acetoacetyl-CoA => (R)-3-Hydroxybutanoyl-CoA. (R)-3-Hydroxybutanoyl-CoA + NADP+ <=> Acetoacetyl-CoA + NADPH + H+ (R01977, EC 1.1.1.36). Catalysed by acetoacetyl-CoA reductase: C7V42_10160, C7V42_18030.
* 2-Phosphoglycolate => Glycolate. 2-Phosphoglycolate + H2O <=> Glycolate + Orthophosphate (R01334, EC 3.1.3.18). Catalysed by phosphoglycolate phosphatase: C7V42_17235, gph (C7V42_18560).
* Hydrogen peroxide => Oxygen. 2 Hydrogen peroxide <=> Oxygen + 2 H2O (R00009, EC 1.11.1.6). Catalysed by catalase: C7V42_06540, C7V42_20360, C7V42_20575.
* Glyoxylate + L-Glutamate => 2-Oxoglutarate + Glycine. Glycine + 2-Oxoglutarate <=> Glyoxylate + L-Glutamate (R00372, EC 2.6.1.-). Catalysed by 2-aminoadipate transaminase: C7V42_12680.
* Glyoxylate => Glycine. L-Alanine + Glyoxylate <=> Pyruvate + Glycine (R00369, EC 2.6.1.-). Catalysed by 2-aminoadipate transaminase: C7V42_12680.
* Glycine => L-Serine. 5,10-Methylenetetrahydrofolate + Glycine + H2O <=> Tetrahydrofolate + L-Serine (R00945, EC 2.1.2.1). Catalysed by glycine hydroxymethyltransferase: glyA (C7V42_04135).
* Hydroxypyruvate => D-Glycerate. D-Glycerate + NAD+ <=> Hydroxypyruvate + NADH + H+ (R01388, EC 1.1.1.81). Catalysed by glyoxylate/hydroxypyruvate/2-ketogluconate reductase: C7V42_13880.
* Hydroxypyruvate => D-Glycerate. D-Glycerate + NADP+ <=> Hydroxypyruvate + NADPH + H+ (R01392, EC 1.1.1.79, 1.1.1.81). Catalysed by glyoxylate/hydroxypyruvate/2-ketogluconate reductase: C7V42_13880.
* Glycine => Ammonia. Glycine + Tetrahydrofolate + NAD+ <=> 5,10-Methylenetetrahydrofolate + Ammonia + CO2 + NADH + H+ (R01221, EC 1.4.1.27). Catalysed by glycine cleavage system P protein (glycine dehydrogenase): gcvP (C7V42_06560); dihydrolipoyl dehydrogenase: lpdA (C7V42_08295), lpdA (C7V42_18750); glycine cleavage system T protein (aminomethyltransferase): gcvT (C7V42_15605); glycine cleavage system H protein: gcvH (C7V42_15600).
* Glycolate <=> Glyoxylate. Glycolate + NADP+ <=> Glyoxylate + NADPH + H+ (R00465, EC 1.1.1.79). Catalysed by glyoxylate/hydroxypyruvate/2-ketogluconate reductase: C7V42_13880.
* L-Glutamate => L-Glutamine. ATP + L-Glutamate + Ammonia <=> ADP + Orthophosphate + L-Glutamine (R00253, EC 6.3.1.2). Catalysed by glutamine synthetase: glnA (C7V42_00835), C7V42_09875, C7V42_09885, C7V42_16215.
* D-Glycerate => 2-Phospho-D-glycerate. D-Glycerate + ATP <=> 2-Phospho-D-glycerate + ADP (R08572, EC 2.7.1.165). Catalysed by glycerate 2-kinase: C7V42_22260.
* Acetate => Acetyl-CoA. ATP + Acetate + CoA <=> AMP + Diphosphate + Acetyl-CoA (R00235, EC 6.2.1.1). Catalysed by acetyl-CoA synthetase: acs (C7V42_21310).
* 4-Hydroxy-2-oxoglutarate <=> Pyruvate + Glyoxylate (R00470, EC 4.1.3.42). Catalysed by 2-dehydro-3-deoxyphosphogluconate aldolase / (4S)-4-hydroxy-2-oxoglutarate aldolase: C7V42_11140.
* N-Formylderivatives => Formate. N-Formyl-L-glutamate + H2O <=> Formate + L-Glutamate (R00525, EC 3.5.1.68). Catalysed by N-formylglutamate deformylase: hutG (C7V42_08805).
* N-Formylderivatives => Formate. 10-Formyltetrahydrofolate + H2O <=> Formate + Tetrahydrofolate (R00944, EC 3.5.1.10). Catalysed by formyltetrahydrofolate deformylase: purU (C7V42_01555).

The pathway described above: Glyoxylate and dicarboxylate metabolism - Xanthomonas vasicola pv. vasculorum
KEGG pathway xva00630
Class: Metabolism > Carbohydrate metabolism

Modules complete in this genome
* Glyoxylate cycle (M00012)
* Glycine cleavage system (M00621)
